A KEGG organism pathway
Organism: Dermabacter hominis (Prokaryotes > Bacteria > Actinomycetota > Dermabacter)
The steps and any description are KEGG's general ones. This genome's genes are matched to them by orthology.

Reactions
  Formamide => Ammonia. Formamide + H2O <=> Formate + Ammonia (R00524, EC 3.5.1.49). Catalysed by formamidase: CYJ49_003195.
  L-Asparagine => L-Aspartate. L-Asparagine + H2O <=> L-Aspartate + Ammonia (R00485, EC 3.5.1.1). Catalysed by L-asparaginase: CYJ49_006645; L-asparaginase / beta-aspartyl-peptidase: CYJ49_002250.
  Dhurrin => (S)-4-Hydroxymandelonitrile. Dhurrin + H2O <=> (S)-4-Hydroxymandelonitrile + beta-D-Glucose (R10035, EC 3.2.1.21). Catalysed by beta-glucosidase: CYJ49_007825.
  Glycine <=> L-Serine. 5,10-Methylenetetrahydrofolate + Glycine + H2O <=> Tetrahydrofolate + L-Serine (R00945, EC 2.1.2.1). Catalysed by glycine hydroxymethyltransferase: glyA (CYJ49_008910).
  Prunasin => Mandelonitrile. Prunasin + H2O <=> Mandelonitrile + D-Glucose (R02558, EC 3.2.1.21). Catalysed by beta-glucosidase: CYJ49_007825.
  Amygdalin => Prunasin. Prunasin + D-Glucose <=> Amygdalin + H2O (R02985, EC 3.2.1.21). Catalysed by beta-glucosidase: CYJ49_007825.
  Lotaustralin => (2R)-2-Hydroxy-2-methylbutanenitrile. Lotaustralin + H2O <=> (2R)-2-Hydroxy-2-methylbutanenitrile + beta-D-Glucose (R10039, EC 3.2.1.21). Catalysed by beta-glucosidase: CYJ49_007825.
  Linamarin => Acetone cyanohydrin. Linamarin + H2O <=> Acetone cyanohydrin + beta-D-Glucose (R10040, EC 3.2.1.21). Catalysed by beta-glucosidase: CYJ49_007825.

Name of this pathway: Cyanoamino acid metabolism - Dermabacter hominis
KEGG pathway dhm00460
Class: Metabolism > Metabolism of other amino acids
